7-cyano-7-deazaguanine biosynthesis in Wylensekiella montiformis

Class: Purine metabolism. Proteins placed by automatic annotation (unreviewed entries).

Member: 6-carboxytetrahydropterin synthase (EC 4.1.2.50). Genes: queD (FYJ78_09600, A0A6I2V1T8)
  7,8-dihydroneopterin 3'-triphosphate + H2O = 6-carboxy-5,6,7,8-tetrahydropterin + triphosphate + acetaldehyde + 2 H(+) [RHEA:27966]
Member: 7-carboxy-7-deazaguanine synthase (EC 4.3.99.3). Genes: queE (FYJ78_09605, A0A6I2UTC8)
  6-carboxy-5,6,7,8-tetrahydropterin + H(+) = 7-carboxy-7-carbaguanine + NH4(+) [RHEA:27974]
Member: 7-cyano-7-deazaguanine synthase (EC 6.3.4.20). Genes: queC (FYJ78_11435, A0A6I2V1D4)
  7-carboxy-7-carbaguanine + NH4(+) + 2 ATP = 7-cyano-7-carbaguanine + 2 AMP + 2 diphosphate + 2 H(+) [RHEA:27982]
